# Biosynthesis of various antibiotics - Micrococcus terreus
KEGG pathway mteu00998
Organism: Micrococcus terreus (Prokaryotes > Bacteria > Actinomycetota > Micrococcus)
The steps and any description are KEGG's general ones. This genome's genes are matched to them by orthology.
Class: Metabolism > Biosynthesis of other secondary metabolites

## Reactions
* Anthraniloyl-CoA => 2-Methylquinolin-4-ol. Anthraniloyl-CoA + 2 Malonyl-CoA <=> 2-Methylquinolin-4-ol + 3 CO2 + 3 CoA (R12049, EC 2.3.1.-). Catalysed by acyl carrier protein: R3I42_02485.
* L-Aspartate => (2S)-2-Nitrobutanedioate. L-Aspartate + 3 NADPH + 3 H+ + 3 Oxygen <=> (2S)-2-Nitrobutanedioate + 3 NADP+ + 4 H2O (R12907, EC 1.14.13.248). Catalysed by L-aspartate N-monooxygenase (nitrosuccinate-forming): R3I42_13410.
